Ergothioneine biosynthesis in Mycolicibacterium agri

Class: Amino-acid biosynthesis. Proteins placed by automatic annotation (unreviewed entries).

Member: glutamate--cysteine ligase (EC 6.3.2.2). Genes: egtA (CQY20_11130, A0A2A7N4Y5)
  L-cysteine + L-glutamate + ATP = gamma-L-glutamyl-L-cysteine + ADP + phosphate + H(+) [RHEA:13285]
Member: L-histidine N(alpha)-methyltransferase (EC 2.1.1.44). Genes: egtD (CQY20_11115, A0A2A7N4U4)
  L-histidine + 3 S-adenosyl-L-methionine = hercynine + 3 S-adenosyl-L-homocysteine + 3 H(+) [RHEA:38471]
Member: gamma-glutamyl hercynylcysteine S-oxide synthase (EC 1.14.99.50). Genes: egtB (CQY20_11125, A0A2A7N5D9)
  gamma-L-glutamyl-L-cysteine + hercynine + O2 = gamma-L-glutamyl-hercynylcysteine S-oxide + H2O [RHEA:42672]
Member: gamma-glutamyl hercynylcysteine S-oxide hydrolase (EC 3.5.1.118). Genes: egtC (CQY20_11120, A0A2A7N5Q6)
  gamma-L-glutamyl-hercynylcysteine S-oxide + H2O = S-(hercyn-2-yl)-L-cysteine S-oxide + L-glutamate [RHEA:42684]
Member: hercynylcysteine S-oxide lyase (EC 4.4.1.36). Genes: egtE (CQY20_11110, A0A2A7N6I2)
  S-(hercyn-2-yl)-L-cysteine S-oxide + AH2 + H(+) = ergothioneine + pyruvate + A + NH4(+) [RHEA:42688]
